Organism: Oryza glaberrima
Source: PlantRegMap (part 1 of 2)

Genes with the motif in their promoter (2086):
EPlOGLG00000000042, EPlOGLG00000000101, EPlOGLG00000000142, EPlOGLG00000000272, EPlOGLG00000000390, EPlOGLG00000000703, EPlOGLG00000000765, EPlOGLG00000000797, EPlOGLG00000000845, EPlOGLG00000000860, EPlOGLG00000000870, EPlOGLG00000000875, EPlOGLG00000000933, EPlOGLG00000000959, EPlOGLG00000000972, EPlOGLG00000001002, EPlOGLG00000001006, EPlOGLG00000001053, EPlOGLG00000001084, EPlOGLG00000001117, EPlOGLG00000001153, EPlOGLG00000001233, EPlOGLG00000001287, EPlOGLG00000001353, EPlOGLG00000001379,
EPlOGLG00000001393, EPlOGLG00000001423, EPlOGLG00000001438, EPlOGLG00000001448, EPlOGLG00000001459, EPlOGLG00000001464, EPlOGLG00000001479, EPlOGLG00000001494, EPlOGLG00000001503, EPlOGLG00000001510, EPlOGLG00000001528, EPlOGLG00000001530, EPlOGLG00000001539, EPlOGLG00000001643, EPlOGLG00000001645, EPlOGLG00000001647, EPlOGLG00000001688, EPlOGLG00000001698, EPlOGLG00000001745, EPlOGLG00000001759, EPlOGLG00000001774, EPlOGLG00000001787, EPlOGLG00000001921, EPlOGLG00000001939, EPlOGLG00000001993,
EPlOGLG00000002013, EPlOGLG00000002066, EPlOGLG00000002092, EPlOGLG00000002104, EPlOGLG00000002156, EPlOGLG00000002177, EPlOGLG00000002267, EPlOGLG00000002273, EPlOGLG00000002281, EPlOGLG00000002282, EPlOGLG00000002289, EPlOGLG00000002374, EPlOGLG00000002408, EPlOGLG00000002463, EPlOGLG00000002539, EPlOGLG00000002662, EPlOGLG00000002707, EPlOGLG00000002716, EPlOGLG00000002717, EPlOGLG00000002718, EPlOGLG00000002765, EPlOGLG00000002774, EPlOGLG00000002790, EPlOGLG00000002802, EPlOGLG00000002814,
EPlOGLG00000002829, EPlOGLG00000002846, EPlOGLG00000002885, EPlOGLG00000002913, EPlOGLG00000002916, EPlOGLG00000002921, EPlOGLG00000002970, EPlOGLG00000002983, EPlOGLG00000003011, EPlOGLG00000003016, EPlOGLG00000003020, EPlOGLG00000003058, EPlOGLG00000003067, EPlOGLG00000003078, EPlOGLG00000003126, EPlOGLG00000003132, EPlOGLG00000003140, EPlOGLG00000003251, EPlOGLG00000003258, EPlOGLG00000003262, EPlOGLG00000003286, EPlOGLG00000003323, EPlOGLG00000003351, EPlOGLG00000003362, EPlOGLG00000003413,
EPlOGLG00000003434, EPlOGLG00000003443, EPlOGLG00000003490, EPlOGLG00000003499, EPlOGLG00000003549, EPlOGLG00000003594, EPlOGLG00000003651, EPlOGLG00000003697, EPlOGLG00000003712, EPlOGLG00000003822, EPlOGLG00000003874, EPlOGLG00000003901, EPlOGLG00000003906, EPlOGLG00000003923, EPlOGLG00000003925, EPlOGLG00000003946, EPlOGLG00000003961, EPlOGLG00000004090, EPlOGLG00000004092, EPlOGLG00000004149, EPlOGLG00000004171, EPlOGLG00000004195, EPlOGLG00000004219, EPlOGLG00000004302, EPlOGLG00000004318,
EPlOGLG00000004345, EPlOGLG00000004354, EPlOGLG00000004360, EPlOGLG00000004374, EPlOGLG00000004387, EPlOGLG00000004394, EPlOGLG00000004395, EPlOGLG00000004418, EPlOGLG00000004545, EPlOGLG00000004592, EPlOGLG00000004606, EPlOGLG00000004669, EPlOGLG00000004686, EPlOGLG00000004724, EPlOGLG00000004750, EPlOGLG00000004777, EPlOGLG00000004795, EPlOGLG00000004821, EPlOGLG00000004843, EPlOGLG00000004884, EPlOGLG00000004922, EPlOGLG00000004959, EPlOGLG00000004965, EPlOGLG00000004967, EPlOGLG00000004985,
EPlOGLG00000004991, EPlOGLG00000005011, EPlOGLG00000005018, EPlOGLG00000005041, EPlOGLG00000005115, EPlOGLG00000005148, EPlOGLG00000005163, EPlOGLG00000005200, EPlOGLG00000005218, EPlOGLG00000005219, EPlOGLG00000005231, EPlOGLG00000005243, EPlOGLG00000005315, EPlOGLG00000005377, EPlOGLG00000005428, EPlOGLG00000005471, EPlOGLG00000005531, EPlOGLG00000005600, EPlOGLG00000005638, EPlOGLG00000005690, EPlOGLG00000005691, EPlOGLG00000005698, EPlOGLG00000005717, EPlOGLG00000005731, EPlOGLG00000005777,
EPlOGLG00000005893, EPlOGLG00000006003, EPlOGLG00000006021, EPlOGLG00000006048, EPlOGLG00000006087, EPlOGLG00000006090, EPlOGLG00000006105, EPlOGLG00000006106, EPlOGLG00000006126, EPlOGLG00000006160, EPlOGLG00000006186, EPlOGLG00000006237, EPlOGLG00000006239, EPlOGLG00000006261, EPlOGLG00000006278, EPlOGLG00000006390, EPlOGLG00000006459, EPlOGLG00000006467, EPlOGLG00000006475, EPlOGLG00000006515, EPlOGLG00000006523, EPlOGLG00000006525, EPlOGLG00000006532, EPlOGLG00000006590, EPlOGLG00000006642,
EPlOGLG00000006644, EPlOGLG00000006652, EPlOGLG00000006674, EPlOGLG00000006677, EPlOGLG00000006717, EPlOGLG00000006733, EPlOGLG00000006738, EPlOGLG00000006773, EPlOGLG00000006829, EPlOGLG00000006847, EPlOGLG00000006906, EPlOGLG00000006944, EPlOGLG00000006954, EPlOGLG00000006981, EPlOGLG00000007016, EPlOGLG00000007075, EPlOGLG00000007083, EPlOGLG00000007090, EPlOGLG00000007093, EPlOGLG00000007143, EPlOGLG00000007168, EPlOGLG00000007177, EPlOGLG00000007183, EPlOGLG00000007262, EPlOGLG00000007299,
EPlOGLG00000007326, EPlOGLG00000007337, EPlOGLG00000007345, EPlOGLG00000007402, EPlOGLG00000007407, EPlOGLG00000007462, EPlOGLG00000007465, EPlOGLG00000007563, EPlOGLG00000007590, EPlOGLG00000007593, EPlOGLG00000007602, EPlOGLG00000007663, EPlOGLG00000007688, EPlOGLG00000007823, EPlOGLG00000007833, EPlOGLG00000007855, EPlOGLG00000007913, EPlOGLG00000007914, EPlOGLG00000007923, EPlOGLG00000007933, EPlOGLG00000007969, EPlOGLG00000007977, EPlOGLG00000008014, EPlOGLG00000008029, EPlOGLG00000008124,
EPlOGLG00000008137, EPlOGLG00000008172, EPlOGLG00000008174, EPlOGLG00000008191, EPlOGLG00000008194, EPlOGLG00000008217, EPlOGLG00000008308, EPlOGLG00000008330, EPlOGLG00000008465, EPlOGLG00000008466, EPlOGLG00000008472, EPlOGLG00000008493, EPlOGLG00000008571, EPlOGLG00000008597, EPlOGLG00000008647, EPlOGLG00000008652, EPlOGLG00000008682, EPlOGLG00000008690, EPlOGLG00000008728, EPlOGLG00000008744, EPlOGLG00000008749, EPlOGLG00000008760, EPlOGLG00000008781, EPlOGLG00000008808, EPlOGLG00000008850,
EPlOGLG00000008858, EPlOGLG00000008904, EPlOGLG00000008921, EPlOGLG00000008922, EPlOGLG00000008927, EPlOGLG00000008931, EPlOGLG00000008963, EPlOGLG00000008983, EPlOGLG00000008987, EPlOGLG00000009000, EPlOGLG00000009030, EPlOGLG00000009042, EPlOGLG00000009089, EPlOGLG00000009129, EPlOGLG00000009134, EPlOGLG00000009148, EPlOGLG00000009149, EPlOGLG00000009213, EPlOGLG00000009231, EPlOGLG00000009252, EPlOGLG00000009258, EPlOGLG00000009275, EPlOGLG00000009286, EPlOGLG00000009357, EPlOGLG00000009424,
EPlOGLG00000009462, EPlOGLG00000009494, EPlOGLG00000009556, EPlOGLG00000009559, EPlOGLG00000009596, EPlOGLG00000009663, EPlOGLG00000009680, EPlOGLG00000009739, EPlOGLG00000009860, EPlOGLG00000009871, EPlOGLG00000009891, EPlOGLG00000009909, EPlOGLG00000009925, EPlOGLG00000009994, EPlOGLG00000010086, EPlOGLG00000010145, EPlOGLG00000010156, EPlOGLG00000010177, EPlOGLG00000010190, EPlOGLG00000010208, EPlOGLG00000010255, EPlOGLG00000010291, EPlOGLG00000010297, EPlOGLG00000010333, EPlOGLG00000010346,
EPlOGLG00000010352, EPlOGLG00000010358, EPlOGLG00000010403, EPlOGLG00000010448, EPlOGLG00000010478, EPlOGLG00000010490, EPlOGLG00000010547, EPlOGLG00000010581, EPlOGLG00000010613, EPlOGLG00000010651, EPlOGLG00000010689, EPlOGLG00000010719, EPlOGLG00000010732, EPlOGLG00000010794, EPlOGLG00000010808, EPlOGLG00000010845, EPlOGLG00000010907, EPlOGLG00000010923, EPlOGLG00000010927, EPlOGLG00000010939, EPlOGLG00000010946, EPlOGLG00000010965, EPlOGLG00000010973, EPlOGLG00000011011, EPlOGLG00000011035,
EPlOGLG00000011075, EPlOGLG00000011082, EPlOGLG00000011108, EPlOGLG00000011115, EPlOGLG00000011125, EPlOGLG00000011137, EPlOGLG00000011209, EPlOGLG00000011234, EPlOGLG00000011270, EPlOGLG00000011283, EPlOGLG00000011296, EPlOGLG00000011312, EPlOGLG00000011316, EPlOGLG00000011318, EPlOGLG00000011339, EPlOGLG00000011372, EPlOGLG00000011450, EPlOGLG00000011479, EPlOGLG00000011541, EPlOGLG00000011557, EPlOGLG00000011566, EPlOGLG00000011577, EPlOGLG00000011602, EPlOGLG00000011622, EPlOGLG00000011719,
EPlOGLG00000011768, EPlOGLG00000011799, EPlOGLG00000011807, EPlOGLG00000011852, EPlOGLG00000011870, EPlOGLG00000011885, EPlOGLG00000011894, EPlOGLG00000012004, EPlOGLG00000012045, EPlOGLG00000012069, EPlOGLG00000012116, EPlOGLG00000012167, EPlOGLG00000012171, EPlOGLG00000012256, EPlOGLG00000012264, EPlOGLG00000012274, EPlOGLG00000012294, EPlOGLG00000012318, EPlOGLG00000012373, EPlOGLG00000012385, EPlOGLG00000012386, EPlOGLG00000012402, EPlOGLG00000012621, EPlOGLG00000012755, EPlOGLG00000012846,
EPlOGLG00000012895, EPlOGLG00000012898, EPlOGLG00000012918, EPlOGLG00000013000, EPlOGLG00000013040, EPlOGLG00000013074, EPlOGLG00000013098, EPlOGLG00000013144, EPlOGLG00000013162, EPlOGLG00000013185, EPlOGLG00000013273, EPlOGLG00000013301, EPlOGLG00000013319, EPlOGLG00000013335, EPlOGLG00000013372, EPlOGLG00000013383, EPlOGLG00000013430, EPlOGLG00000013440, EPlOGLG00000013478, EPlOGLG00000013482, EPlOGLG00000013499, EPlOGLG00000013513, EPlOGLG00000013539, EPlOGLG00000013562, EPlOGLG00000013570,
EPlOGLG00000013571, EPlOGLG00000013617, EPlOGLG00000013654, EPlOGLG00000013661, EPlOGLG00000013670, EPlOGLG00000013743, EPlOGLG00000013761, EPlOGLG00000013765, EPlOGLG00000013795, EPlOGLG00000013835, EPlOGLG00000013842, EPlOGLG00000013853, EPlOGLG00000013900, EPlOGLG00000013903, EPlOGLG00000013945, EPlOGLG00000013979, EPlOGLG00000014029, EPlOGLG00000014046, EPlOGLG00000014062, EPlOGLG00000014069, EPlOGLG00000014107, EPlOGLG00000014150, EPlOGLG00000014156, EPlOGLG00000014162, EPlOGLG00000014284,
EPlOGLG00000014290, EPlOGLG00000014293, EPlOGLG00000014364, EPlOGLG00000014383, EPlOGLG00000014392, EPlOGLG00000014473, EPlOGLG00000014475, EPlOGLG00000014523, EPlOGLG00000014530, EPlOGLG00000014607, EPlOGLG00000014619, EPlOGLG00000014663, EPlOGLG00000014666, EPlOGLG00000014700, EPlOGLG00000014703, EPlOGLG00000014728, EPlOGLG00000014744, EPlOGLG00000014774, EPlOGLG00000014818, EPlOGLG00000014862, EPlOGLG00000014863, EPlOGLG00000014870, EPlOGLG00000014905, EPlOGLG00000014911, EPlOGLG00000014942,
EPlOGLG00000014945, EPlOGLG00000014961, EPlOGLG00000014991, EPlOGLG00000015022, EPlOGLG00000015058, EPlOGLG00000015106, EPlOGLG00000015130, EPlOGLG00000015188, EPlOGLG00000015206, EPlOGLG00000015271, EPlOGLG00000015278, EPlOGLG00000015357, EPlOGLG00000015369, EPlOGLG00000015376, EPlOGLG00000015415, EPlOGLG00000015440, EPlOGLG00000015442, EPlOGLG00000015457, EPlOGLG00000015458, EPlOGLG00000015481, EPlOGLG00000015514, EPlOGLG00000015534, EPlOGLG00000015563, EPlOGLG00000015568, EPlOGLG00000015601,
EPlOGLG00000015656, EPlOGLG00000015706, EPlOGLG00000015708, EPlOGLG00000015716, EPlOGLG00000015725, EPlOGLG00000015743, EPlOGLG00000015793, EPlOGLG00000015804, EPlOGLG00000015805, EPlOGLG00000015810, EPlOGLG00000015852, EPlOGLG00000015882, EPlOGLG00000015934, EPlOGLG00000015987, EPlOGLG00000016072, EPlOGLG00000016124, EPlOGLG00000016132, EPlOGLG00000016164, EPlOGLG00000016183, EPlOGLG00000016237, EPlOGLG00000016273, EPlOGLG00000016314, EPlOGLG00000016327, EPlOGLG00000016358, EPlOGLG00000016376,
EPlOGLG00000016393, EPlOGLG00000016419, EPlOGLG00000016426, EPlOGLG00000016451, EPlOGLG00000016473, EPlOGLG00000016485, EPlOGLG00000016507, EPlOGLG00000016545, EPlOGLG00000016584, EPlOGLG00000016596, EPlOGLG00000016695, EPlOGLG00000016696, EPlOGLG00000016701, EPlOGLG00000016722, EPlOGLG00000016723, EPlOGLG00000016727, EPlOGLG00000016730, EPlOGLG00000016749, EPlOGLG00000016769, EPlOGLG00000016807, EPlOGLG00000016823, EPlOGLG00000016870, EPlOGLG00000016875, EPlOGLG00000016876, EPlOGLG00000016885,
EPlOGLG00000016912, EPlOGLG00000016913, EPlOGLG00000016921, EPlOGLG00000016927, EPlOGLG00000016930, EPlOGLG00000016959, EPlOGLG00000017044, EPlOGLG00000017049, EPlOGLG00000017053, EPlOGLG00000017061, EPlOGLG00000017150, EPlOGLG00000017183, EPlOGLG00000017223, EPlOGLG00000017284, EPlOGLG00000017300, EPlOGLG00000017322, EPlOGLG00000017348, EPlOGLG00000017360, EPlOGLG00000017375, EPlOGLG00000017379, EPlOGLG00000017386, EPlOGLG00000017388, EPlOGLG00000017427, EPlOGLG00000017453, EPlOGLG00000017477,
EPlOGLG00000017532, EPlOGLG00000017543, EPlOGLG00000017588, EPlOGLG00000017595, EPlOGLG00000017597, EPlOGLG00000017651, EPlOGLG00000017656, EPlOGLG00000017676, EPlOGLG00000017715, EPlOGLG00000017719, EPlOGLG00000017759, EPlOGLG00000017778, EPlOGLG00000017791, EPlOGLG00000017816, EPlOGLG00000017845, EPlOGLG00000017853, EPlOGLG00000017863, EPlOGLG00000017888, EPlOGLG00000017906, EPlOGLG00000017945, EPlOGLG00000017946, EPlOGLG00000018152, EPlOGLG00000018200, EPlOGLG00000018212, EPlOGLG00000018213,
EPlOGLG00000018240, EPlOGLG00000018378, EPlOGLG00000018394, EPlOGLG00000018434, EPlOGLG00000018488, EPlOGLG00000018509, EPlOGLG00000018591, EPlOGLG00000018596, EPlOGLG00000018677, EPlOGLG00000018699, EPlOGLG00000018775, EPlOGLG00000018808, EPlOGLG00000018816, EPlOGLG00000018983, EPlOGLG00000018984, EPlOGLG00000019020, EPlOGLG00000019046, EPlOGLG00000019067, EPlOGLG00000019085, EPlOGLG00000019139, EPlOGLG00000019180, EPlOGLG00000019203, EPlOGLG00000019290, EPlOGLG00000019297, EPlOGLG00000019314,
EPlOGLG00000019315, EPlOGLG00000019424, EPlOGLG00000019442, EPlOGLG00000019450, EPlOGLG00000019532, EPlOGLG00000019549, EPlOGLG00000019558, EPlOGLG00000019575, EPlOGLG00000019612, EPlOGLG00000019627, EPlOGLG00000019643, EPlOGLG00000019668, EPlOGLG00000019698, EPlOGLG00000019767, EPlOGLG00000019769, EPlOGLG00000019775, EPlOGLG00000019793, EPlOGLG00000019813, EPlOGLG00000019852, EPlOGLG00000019906, EPlOGLG00000019954, EPlOGLG00000019967, EPlOGLG00000020083, EPlOGLG00000020142, EPlOGLG00000020163,
EPlOGLG00000020283, EPlOGLG00000020310, EPlOGLG00000020320, EPlOGLG00000020339, EPlOGLG00000020398, EPlOGLG00000020403, EPlOGLG00000020416, EPlOGLG00000020421, EPlOGLG00000020443, EPlOGLG00000020453, EPlOGLG00000020529, EPlOGLG00000020546, EPlOGLG00000020571, EPlOGLG00000020588, EPlOGLG00000020592, EPlOGLG00000020625, EPlOGLG00000020649, EPlOGLG00000020708, EPlOGLG00000020792, EPlOGLG00000020887, EPlOGLG00000020899, EPlOGLG00000020940, EPlOGLG00000020941, EPlOGLG00000020979, EPlOGLG00000021007,
EPlOGLG00000021011, EPlOGLG00000021012, EPlOGLG00000021033, EPlOGLG00000021072, EPlOGLG00000021113, EPlOGLG00000021129, EPlOGLG00000021130, EPlOGLG00000021182, EPlOGLG00000021360, EPlOGLG00000021370, EPlOGLG00000021375, EPlOGLG00000021382, EPlOGLG00000021417, EPlOGLG00000021437, EPlOGLG00000021626, EPlOGLG00000021667, EPlOGLG00000021698, EPlOGLG00000021729, EPlOGLG00000021739, EPlOGLG00000021743, EPlOGLG00000021758, EPlOGLG00000021792, EPlOGLG00000021800, EPlOGLG00000021838, EPlOGLG00000021857,
EPlOGLG00000021920, EPlOGLG00000021939, EPlOGLG00000022043, EPlOGLG00000022090, EPlOGLG00000022108, EPlOGLG00000022114, EPlOGLG00000022116, EPlOGLG00000022135, EPlOGLG00000022192, EPlOGLG00000022220, EPlOGLG00000022225, EPlOGLG00000022233, EPlOGLG00000022273, EPlOGLG00000022282, EPlOGLG00000022373, EPlOGLG00000022388, EPlOGLG00000022474, EPlOGLG00000022509, EPlOGLG00000022537, EPlOGLG00000022572, EPlOGLG00000022601, EPlOGLG00000022620, EPlOGLG00000022646, EPlOGLG00000022665, EPlOGLG00000022675,
EPlOGLG00000022761, EPlOGLG00000022797, EPlOGLG00000022808, EPlOGLG00000022812, EPlOGLG00000022882, EPlOGLG00000022897, EPlOGLG00000022939, EPlOGLG00000022949, EPlOGLG00000023016, EPlOGLG00000023033, EPlOGLG00000023039, EPlOGLG00000023040, EPlOGLG00000023059, EPlOGLG00000023087, EPlOGLG00000023119, EPlOGLG00000023157, EPlOGLG00000023238, EPlOGLG00000023279, EPlOGLG00000023315, EPlOGLG00000023341, EPlOGLG00000023439, EPlOGLG00000023451, EPlOGLG00000023492, EPlOGLG00000023589, EPlOGLG00000023623,
EPlOGLG00000023672, EPlOGLG00000023726, EPlOGLG00000023747, EPlOGLG00000023748, EPlOGLG00000023750, EPlOGLG00000023765, EPlOGLG00000023777, EPlOGLG00000023824, EPlOGLG00000023884, EPlOGLG00000023899, EPlOGLG00000024086, EPlOGLG00000024113, EPlOGLG00000024246, EPlOGLG00000024255, EPlOGLG00000024276, EPlOGLG00000024295, EPlOGLG00000024343, EPlOGLG00000024486, EPlOGLG00000024505, EPlOGLG00000024606, EPlOGLG00000024669, EPlOGLG00000024686, EPlOGLG00000024687, EPlOGLG00000024702, EPlOGLG00000024740,
EPlOGLG00000024753, EPlOGLG00000024757, EPlOGLG00000024776, EPlOGLG00000024778, EPlOGLG00000024792, EPlOGLG00000024817, EPlOGLG00000024824, EPlOGLG00000024840, EPlOGLG00000024896, EPlOGLG00000024918, EPlOGLG00000024927, EPlOGLG00000024946, EPlOGLG00000024953, EPlOGLG00000024981, EPlOGLG00000025010, EPlOGLG00000025025, EPlOGLG00000025034, EPlOGLG00000025087, EPlOGLG00000025092, EPlOGLG00000025180, EPlOGLG00000025187, EPlOGLG00000025194, EPlOGLG00000025239, EPlOGLG00000025341, EPlOGLG00000025345,
EPlOGLG00000025395, EPlOGLG00000025415, EPlOGLG00000025443, EPlOGLG00000025487, EPlOGLG00000025551, EPlOGLG00000025584, EPlOGLG00000025587, EPlOGLG00000025589, EPlOGLG00000025641, EPlOGLG00000025657, EPlOGLG00000025684, EPlOGLG00000025732, EPlOGLG00000025772, EPlOGLG00000025817, EPlOGLG00000025832, EPlOGLG00000025865, EPlOGLG00000025904, EPlOGLG00000025915, EPlOGLG00000025955, EPlOGLG00000025974, EPlOGLG00000026012, EPlOGLG00000026053, EPlOGLG00000026059, EPlOGLG00000026062, EPlOGLG00000026086,
EPlOGLG00000026179, EPlOGLG00000026201, EPlOGLG00000026204, EPlOGLG00000026326, EPlOGLG00000026336, EPlOGLG00000026384, EPlOGLG00000026388, EPlOGLG00000026419, EPlOGLG00000026463, EPlOGLG00000026474, EPlOGLG00000026479, EPlOGLG00000026502, EPlOGLG00000026512, EPlOGLG00000026562, EPlOGLG00000026570, EPlOGLG00000026575, EPlOGLG00000026579, EPlOGLG00000026580, EPlOGLG00000026599, EPlOGLG00000026611, EPlOGLG00000026612, EPlOGLG00000026621, EPlOGLG00000026636, EPlOGLG00000026647, EPlOGLG00000026656,
EPlOGLG00000026665, EPlOGLG00000026666, EPlOGLG00000026678, EPlOGLG00000026690, EPlOGLG00000026701, EPlOGLG00000026736, EPlOGLG00000026738, EPlOGLG00000026778, EPlOGLG00000026794, EPlOGLG00000026815, EPlOGLG00000026831, EPlOGLG00000026832, EPlOGLG00000026858, EPlOGLG00000026865, EPlOGLG00000026871, EPlOGLG00000026928, EPlOGLG00000026988, EPlOGLG00000027016, EPlOGLG00000027039, EPlOGLG00000027047, EPlOGLG00000027056, EPlOGLG00000027097, EPlOGLG00000027104, EPlOGLG00000027106, EPlOGLG00000027129,
EPlOGLG00000027177, EPlOGLG00000027195, EPlOGLG00000027224, EPlOGLG00000027267, EPlOGLG00000027277, EPlOGLG00000027281, EPlOGLG00000027283, EPlOGLG00000027344, EPlOGLG00000027372, EPlOGLG00000027389, EPlOGLG00000027392, EPlOGLG00000027396, EPlOGLG00000027456, EPlOGLG00000027467, EPlOGLG00000027498, EPlOGLG00000027512, EPlOGLG00000027587, EPlOGLG00000027594, EPlOGLG00000027629, EPlOGLG00000027633, EPlOGLG00000027637, EPlOGLG00000027702, EPlOGLG00000027723, EPlOGLG00000027756, EPlOGLG00000027771,
EPlOGLG00000027778, EPlOGLG00000027810, EPlOGLG00000027831, EPlOGLG00000027915, EPlOGLG00000028015, EPlOGLG00000028020, EPlOGLG00000028025, EPlOGLG00000028060, EPlOGLG00000028073, EPlOGLG00000028133, EPlOGLG00000028142, EPlOGLG00000028156, EPlOGLG00000028176, EPlOGLG00000028202, EPlOGLG00000028204, EPlOGLG00000028228, EPlOGLG00000028242, EPlOGLG00000028250, EPlOGLG00000028292, EPlOGLG00000028308, EPlOGLG00000028327, EPlOGLG00000028332, EPlOGLG00000028356, EPlOGLG00000028363, EPlOGLG00000028370,
EPlOGLG00000028377, EPlOGLG00000028471, EPlOGLG00000028498, EPlOGLG00000028505, EPlOGLG00000028522, EPlOGLG00000028554, EPlOGLG00000028566, EPlOGLG00000028583, EPlOGLG00000028592, EPlOGLG00000028613, EPlOGLG00000028625, EPlOGLG00000028634, EPlOGLG00000028684, EPlOGLG00000028697, EPlOGLG00000028716, EPlOGLG00000028741, EPlOGLG00000028796, EPlOGLG00000028802, EPlOGLG00000028867, EPlOGLG00000028875, EPlOGLG00000028882, EPlOGLG00000028888, EPlOGLG00000028900, EPlOGLG00000028910, EPlOGLG00000028990,
EPlOGLG00000029005, EPlOGLG00000029027, EPlOGLG00000029055, EPlOGLG00000029100, EPlOGLG00000029153, EPlOGLG00000029154, EPlOGLG00000029191, EPlOGLG00000029233, EPlOGLG00000029246, EPlOGLG00000029320, EPlOGLG00000029325, EPlOGLG00000029469, EPlOGLG00000029532, EPlOGLG00000029543, EPlOGLG00000029548, EPlOGLG00000029581, EPlOGLG00000029608, EPlOGLG00000029634, EPlOGLG00000029644, EPlOGLG00000029711, EPlOGLG00000029789, EPlOGLG00000029797, EPlOGLG00000029808, EPlOGLG00000029851, EPlOGLG00000029873,
EPlOGLG00000029907, EPlOGLG00000029981, EPlOGLG00000030022, EPlOGLG00000030092, EPlOGLG00000030099, EPlOGLG00000030102, EPlOGLG00000030134, EPlOGLG00000030199, EPlOGLG00000030233, EPlOGLG00000030245, EPlOGLG00000030397, EPlOGLG00000030401, EPlOGLG00000030421, EPlOGLG00000030440, EPlOGLG00000030525, EPlOGLG00000030551, EPlOGLG00000030645, EPlOGLG00000030668, EPlOGLG00000030680, EPlOGLG00000030700, EPlOGLG00000030743, EPlOGLG00000030768, EPlOGLG00000030804, EPlOGLG00000030822, EPlOGLG00000030842

Regulon: ORGLA02G0222200 targets
